Organism: Panicum virgatum
Source: SwitchgrassCyc enzyme list, placed on PMN pathways by enzyme name (computationally predicted pathway/genome database)

Reactions in order:
1. L-fucopyranose + ATP => β-L-fucose 1-phosphate + ADP + H+ (EC 2.7.1.52)
   enzyme: L-fucokinase, encoded by Pavir.9KG566600, Pavir.9NG784700
2. H+ + β-L-fucose 1-phosphate + GTP => GDP-β-L-fucose + diphosphate (EC 2.7.7.30)
   enzyme: GDP-L-fucose pyrophosphorylase, encoded by Pavir.9KG566600, Pavir.9NG784700

Genes (2): Pavir.9KG566600, Pavir.9NG784700

This is the pathway GDP-L-fucose biosynthesis II (from L-fucose)

Identifier: PWY-6
Synonyms: GDP-L-fucose biosynthesis (salvage pathway)
Pathway class: GDP-sugar Biosynthesis
Evidence in the reference record: author statement, experimental
References: PMID 5704313

Summary (from the reference record of this pathway):
General Information: L-Fucose is an important monosaccharide found in a diverse array of organisms. It is a carbohydrate component of bacterial lipopolysaccharides, mammalian and plant glycoproteins (such as the human antigenic glycoproteins or glycolipids of erythrocyte membranes) and various plant cell wall polysaccharides. It is found in xyloglucans and rhamnogalacturonans I and II. Fucosylation is performed by fucosyltransferases which require the activated form GDP-L-fucose (GDP-Fuc) as the donor substrate. The formation of UDP-Fuc occurs via two routes: a) a salvage pathway leading to the formation of UDP-Fuc from free L-fucose (this pathway), and b) a de novo synthesis route from GDP-D-mannose (GDP-L-fucose biosynthesis I (from GDP-D-mannose)). In plants, biosynthesis of GDP-L-fucose is thought to occur mainly through de novo synthesis. The primary role of the sugar salvage pathways is presumed to be in the recycling of sugars derived from the turnover of macromolecules such as polysaccharides, galactolipids and proteoglycans, which have sugar components. Although the presence of GDP-L-fucose pyrophosphorylase activity in sycamore cell cultures and corn roots has been suggested [PMID 5704313, 646802] no enzyme of this pathway have yet been described in plants.
